A KEGG organism pathway
Organism: Metallosphaera sedula DSM 5348 (Prokaryotes > Archaea > Thermoproteota > Metallosphaera)
Projected from a reference pathway through KEGG orthologs, so not all of it need apply to this organism.

[Reactions]
  4-Aminobutanoate <=> Succinate semialdehyde. 4-Aminobutanoate + 2-Oxoglutarate <=> Succinate semialdehyde + L-Glutamate (R01648, EC 2.6.1.19). Catalysed by 4-aminobutyrate aminotransferase: Msed_0275.
  L-Glutamate <=> Ammonia + 2-Oxoglutarate. L-Glutamate + NAD+ + H2O <=> 2-Oxoglutarate + Ammonia + NADH + H+ (R00243, EC 1.4.1.3). Catalysed by glutamate dehydrogenase (NAD(P)+): Msed_2074.
  L-Glutamate <=> Ammonia + 2-Oxoglutarate. L-Glutamate + NADP+ + H2O <=> 2-Oxoglutarate + Ammonia + NADPH + H+ (R00248, EC 1.4.1.3). Catalysed by glutamate dehydrogenase (NAD(P)+): Msed_2074.
  L-Glutamate => L-Glutamine. ATP + L-Glutamate + Ammonia <=> ADP + Orthophosphate + L-Glutamine (R00253, EC 6.3.1.2). Catalysed by glutamine synthetase: Msed_0602, Msed_1612.
  L-Glutamine => Ammonia + L-Glutamate. L-Glutamine + H2O <=> L-Glutamate + Ammonia (R00256, EC 3.5.1.2, 6.3.5.5). Catalysed by carbamoyl-phosphate synthase large subunit: Msed_1990; carbamoyl-phosphate synthase small subunit: Msed_1989; phosphoribosylformylglycinamidine synthase subunit PurQ / glutaminase: Msed_1979.
  L-Glutamine => Carbamoyl phosphate. 2 ATP + L-Glutamine + HCO3- + H2O <=> 2 ADP + Orthophosphate + L-Glutamate + Carbamoyl phosphate (R00575, EC 6.3.5.5). Catalysed by carbamoyl-phosphate synthase large subunit: Msed_1990; carbamoyl-phosphate synthase small subunit: Msed_1989.
  2-Oxoglutaramate => 2-Oxoglutarate. 2-Oxoglutaramate + H2O <=> 2-Oxoglutarate + Ammonia (R00269, EC 3.5.1.3). Catalysed by omega-amidase: Msed_0531.
  L-Glutamine => D-Glucosamine 6-phosphate. L-Glutamine + D-Fructose 6-phosphate <=> L-Glutamate + D-Glucosamine 6-phosphate (R00768, EC 2.6.1.16). Catalysed by glutamine---fructose-6-phosphate transaminase (isomerizing): Msed_1603.
  L-Glutamine => 5-Phosphoribosylamine. 5-Phosphoribosylamine + Diphosphate + L-Glutamate <=> L-Glutamine + 5-Phospho-alpha-D-ribose 1-diphosphate + H2O (R01072, EC 2.4.2.14). Catalysed by amidophosphoribosyltransferase: Msed_1981, Msed_1982.
  (S)-1-Pyrroline-5-carboxylate <=> L-Glutamate. (S)-1-Pyrroline-5-carboxylate + NAD+ + 2 H2O <=> L-Glutamate + NADH + H+ (R00707, EC 1.2.1.88). Catalysed by 1-pyrroline-5-carboxylate dehydrogenase: Msed_0367.
  (S)-1-Pyrroline-5-carboxylate <=> L-Glutamate. (S)-1-Pyrroline-5-carboxylate + NADP+ + 2 H2O <=> L-Glutamate + NADPH + H+ (R00708, EC 1.2.1.88). Catalysed by 1-pyrroline-5-carboxylate dehydrogenase: Msed_0367.
  2-Oxosuccinamate => Oxaloacetate. 2-Oxosuccinamate + H2O <=> Oxaloacetate + Ammonia (R00348, EC 3.5.1.3). Catalysed by omega-amidase: Msed_0531.
  L-Aspartate <=> Oxaloacetate. L-Aspartate + 2-Oxoglutarate <=> Oxaloacetate + L-Glutamate (R00355, EC 2.6.1.1). Catalysed by aspartate aminotransferase: Msed_1684.
  L-Asparagine => L-Aspartate. L-Asparagine + H2O <=> L-Aspartate + Ammonia (R00485, EC 3.5.1.1). Catalysed by L-asparaginase / beta-aspartyl-peptidase: Msed_0685.
  L-Aspartate => N6-(1,2-Dicarboxyethyl)-AMP. GTP + IMP + L-Aspartate <=> GDP + Orthophosphate + N6-(1,2-Dicarboxyethyl)-AMP (R01135, EC 6.3.4.4). Catalysed by adenylosuccinate synthase: Msed_0015.
  N6-(1,2-Dicarboxyethyl)-AMP => Fumarate. N6-(1,2-Dicarboxyethyl)-AMP <=> Fumarate + AMP (R01083, EC 4.3.2.2). Catalysed by adenylosuccinate lyase: Msed_0018.
  L-Aspartate => N-Carbamoyl-L-aspartate. Carbamoyl phosphate + L-Aspartate <=> Orthophosphate + N-Carbamoyl-L-aspartate (R01397, EC 2.1.3.2). Catalysed by aspartate carbamoyltransferase catalytic subunit: Msed_1964; aspartate carbamoyltransferase regulatory subunit: Msed_1963.
  L-Aspartate => N-(L-Arginino)succinate. ATP + L-Citrulline + L-Aspartate <=> AMP + Diphosphate + N-(L-Arginino)succinate (R01954, EC 6.3.4.5). Catalysed by argininosuccinate synthase: Msed_1987.
  N-(L-Arginino)succinate => Fumarate. N-(L-Arginino)succinate <=> Fumarate + L-Arginine (R01086, EC 4.3.2.1). Catalysed by argininosuccinate lyase: Msed_1988.

This pathway is Alanine, aspartate and glutamate metabolism - Metallosphaera sedula DSM 5348.
KEGG pathway mse00250
Class: Metabolism > Amino acid metabolism
